KBase model GCF_000172995.2: D-Glutamine and D-glutamate metabolism
Organism: Halogeometricum borinquense DSM 11551
3 reactions.
The model file names no subsystems; reactions are grouped by the subsystem or pathway that their identifiers have in BiGG, VMH, KEGG or MetaCyc, so a group may be only a fragment of its pathway.

1. UDP-N-acetylmuramate:L-alanine ligase (ADP-forming), EC 6.3.2.8
   ATP + L-Alanine + UDP-MurNAc => ADP + Phosphate + H+ + UDP-N-acetylmuramoyl-L-alanine  (cytosol)
   KEGG R03193

2. UDP-N-acetylmuramoyl-L-alanine:D-glutamate ligase(ADP-forming), EC 6.3.2.9
   ATP + D-Glutamate + UDP-N-acetylmuramoyl-L-alanine => ADP + Phosphate + H+ + UDP-N-acetylmuramoyl-L-alanyl-D-glutamate  (cytosol)
   KEGG R02783

3. glutamate racemase, EC 5.1.1.3
   L-Glutamate => D-Glutamate  (cytosol)
   KEGG R00260